Organism: Caballeronia arationis. Proteins placed by automatic annotation (unreviewed entries).

Sub-pathway: GMP from XMP (L-Gln route)
Step 1 of 1: GMP synthase (glutamine-hydrolyzing) (EC 6.3.5.2). Genes: guaA (SAMN05446927_4813, A0A7Z7I8Z5)
  XMP + L-glutamine + ATP + H2O = GMP + L-glutamate + AMP + diphosphate + 2 H(+) [RHEA:11680]

Pathway: GMP biosynthesis (purine metabolism) in Caballeronia arationis.
